Organism: Candidatus Accumulibacter adjunctus. Proteins placed by automatic annotation (unreviewed entries).

Member: dTDP-4-dehydrorhamnose 3,5-epimerase (EC 5.1.3.13). Genes: rmlC (AW08_00432, A0A011NX73)
  dTDP-4-dehydro-6-deoxy-alpha-D-glucose = dTDP-4-dehydro-beta-L-rhamnose [RHEA:16969]
Member: dTDP-4-dehydrorhamnose reductase (EC 1.1.1.133). Genes: rfbD (AW08_00433, A0A011N2V7)
  dTDP-beta-L-rhamnose + NADP(+) = dTDP-4-dehydro-beta-L-rhamnose + NADPH + H(+) [RHEA:21796]

Pathway: dTDP-L-rhamnose biosynthesis (carbohydrate biosynthesis) in Candidatus Accumulibacter adjunctus.
